Organism: Dioscorea rotundata

Inferred computationally, by protein orthology, from the curated rice pathway; names of forms and residue numbers follow that pathway's proteins.

Steps (the source gives no order):

Step 1. 5-oxoprolinase (ATP-hydrolysing)
OPRO + H2O + ATP -> L-Glu + Pi + ADP
Takes place in: cytosol
Catalyst: LOC120268821, 5-oxoprolinase (ATP-hydrolyzing) activity (EC 3.5.2.9)
Where:
  OPRO = 5-oxo-L-prolinate
  L-Glu = L-glutamate(1-)

Step 2. glutathione synthetase
gGluCys + ATP + Gly -> GSH + Pi + ADP
Takes place in: cytosol
Catalyst: LOC120250218, glutathione synthase activity (EC 6.3.2.3)
Where:
  gGluCys = L-gamma-glutamyl-L-cysteinate(1-)
  Gly = glycine zwitterion
  GSH = glutathionate(1-)

Participating genes (2): LOC120250218, LOC120268821

These steps make up the pathway: Gamma-glutamyl cycle
Plant Reactome R-DRO-1119342

Parent pathway: Cofactor biosyntheses